Thiamine diphosphate biosynthesis in Ligilactobacillus saerimneri 30a

Class: Cofactor biosynthesis. Proteins placed by automatic annotation (unreviewed entries).

Member: tRNA uracil 4-sulfurtransferase (EC 2.8.1.4). Genes: thiI (D271_04249, M5J7R6)
  [ThiI sulfur-carrier protein]-S-sulfanyl-L-cysteine + a uridine in tRNA + 2 reduced [2Fe-2S]-[ferredoxin] + ATP + H(+) = [ThiI sulfur-carrier protein]-L-cysteine + a 4-thiouridine in tRNA + 2 oxidized [2Fe-2S]-[ferredoxin] + AMP + diphosphate [RHEA:24176]
  [ThiS sulfur-carrier protein]-C-terminal Gly-Gly-AMP + S-sulfanyl-L-cysteinyl-[cysteine desulfurase] + AH2 = [ThiS sulfur-carrier protein]-C-terminal-Gly-aminoethanethioate + L-cysteinyl-[cysteine desulfurase] + A + AMP + 2 H(+) [RHEA:43340]
